Organism: Parafrankia irregularis. Proteins placed by automatic annotation (unreviewed entries).

Member: 5-amino-6-(D-ribitylamino)uracil--L-tyrosine 4-hydroxyphenyl transferase (EC 2.5.1.147); 7,8-didemethyl-8-hydroxy-5-deazariboflavin synthase (EC 4.3.1.32). Genes: Ga0074812_102516 (A0A0S4QJ21)
  5-amino-6-(D-ribitylamino)uracil + L-tyrosine + S-adenosyl-L-methionine = 5-amino-5-(4-hydroxybenzyl)-6-(D-ribitylimino)-5,6-dihydrouracil + 2-iminoacetate + 5'-deoxyadenosine + L-methionine + H(+) [RHEA:55200]
  5-amino-5-(4-hydroxybenzyl)-6-(D-ribitylimino)-5,6-dihydrouracil + S-adenosyl-L-methionine = 7,8-didemethyl-8-hydroxy-5-deazariboflavin + 5'-deoxyadenosine + L-methionine + NH4(+) + H(+) [RHEA:55204]

Pathway: coenzyme F0 biosynthesis (cofactor biosynthesis) in Parafrankia irregularis.
